Alternate Carbon Metabolism in Lachnoclostridium phytofermentans ISDg
Subsystem of EMBL GEMs Lachnoclostridium phytofermentans ISDg, a genome-scale metabolic model of Lachnoclostridium phytofermentans ISDg. It holds 92 reactions and 95 genes.
The model file names no subsystems; reactions are grouped by the subsystem or pathway that their identifiers have in BiGG, VMH, KEGG or MetaCyc, so a group may be only a fragment of its pathway.

1. 5-dehydro-D-gluconate reductase (5DGLCNR), EC 1.1.1.69
   5-Dehydro-D-gluconate + H+ + NADPH <=> D-Gluconate + NADP+  (cytosol)
   Genes: WP_012199190.1 or WP_012200548.1

2. N-acetylmuramate 6-phosphate hydrolase (ACM6PH), EC 4.2.1.126
   N-acetylmuramate 6-phosphate + H2O => N-Acetyl-D-glucosamine 6-phosphate + D-Lactate  (cytosol)
   Genes: WP_012199145.1

3. N-acetylglucosamine-6-phosphate deacetylase (AGDC), EC 3.5.1.25
   N-Acetyl-D-glucosamine 6-phosphate + H2O => Acetate + D-Glucosamine 6-phosphate  (cytosol)
   Genes: WP_012201578.1

4. Glucosamine-6-phosphate deaminase (G6PDA), EC 3.5.99.6
   D-Glucosamine 6-phosphate + H2O => D-Fructose 6-phosphate + Ammonium  (cytosol)
   Genes: WP_012201579.1

5. D-fructose 6-phosphate phosphatase (F6PP)
   D-Fructose 6-phosphate + H2O => D-Fructose + Phosphate  (cytosol)
   Genes: WP_012199283.1

6. Hexokinase (D-fructose:ATP) (HEX7), EC 2.7.1.4
   ATP + D-Fructose => ADP + D-Fructose 6-phosphate + H+  (cytosol)
   Genes: WP_012199606.1

7. Mannose-6-phosphate isomerase (MAN6PI), EC 5.3.1.8
   D-Mannose 6-phosphate <=> D-Fructose 6-phosphate  (cytosol)
   Genes: WP_012198686.1 or WP_012200824.1 or WP_012201379.1

8. Xylose isomerase (XYLI2), EC 5.3.1.5
   D-Glucose <=> D-Fructose  (cytosol)
   Genes: WP_012199251.1

9. N-acetylmannosamine 6-phosphate epimerase (AMANAPEr), EC 5.1.3.9
   N-Acetyl-D-mannosamine 6-phosphate <=> N-Acetyl-D-glucosamine 6-phosphate  (cytosol)
   Genes: WP_012201562.1

10. Adenosine hydrolase (ADNUC), EC 3.2.2.8
   Adenosine + H2O => Adenine + D-Ribose  (cytosol)
   Genes: WP_012199842.1

11. Ribokinase (RBK), EC 2.7.1.15
   ATP + D-Ribose => ADP + H+ + Alpha-D-Ribose 5-phosphate  (cytosol)
   Genes: WP_012199841.1

12. Phosphopentomutase (PPM), EC 5.4.2, 5.4.2.2, 5.4.2.7
   Alpha-D-Ribose 1-phosphate <=> Alpha-D-Ribose 5-phosphate  (cytosol)
   Genes: WP_012201714.1 or WP_012201850.1

13. Ribose 5-phosphate phosphatase (R5PP)
   H2O + Alpha-D-Ribose 5-phosphate => Phosphate + D-Ribose  (cytosol)
   Genes: WP_012199283.1

14. Alcohol dehydrogenase (butanol) (ALCD4), EC 1.1.1, 1.1.1.-
   NAD+ + Butanol <=> Butanal + H+ + NADH  (cytosol)
   Genes: WP_012201919.1

15. Aldehyde dehydrogenase (propanal, NADP) (ALDD3y)
   H2O + NADP+ + Propanal => 2 H+ + NADPH + Propionate (n-C3:0)  (cytosol)
   Genes: WP_012198985.1

16. Acetate-CoA ligase (ADP-forming) (ACCOAL), EC 6.2.1.13
   ATP + CoA + Propionate (n-C3:0) => ADP + Phosphate + Propanoyl-CoA  (cytosol)

17. 2-methylcitrate synthase (MCITS), EC 2.3.3.5
   H2O + Oxaloacetate + Propanoyl-CoA => 2-Methylcitrate + CoA + H+  (cytosol)
   Genes: WP_012201829.1

18. Pyruvate synthase (POR3b)
   2-Oxobutanoate + CoA + Ferredoxin (oxidized form 4:2) <=> CO2 + H+ + Propanoyl-CoA + Ferredoxin (reduced form 4:2)  (cytosol)

19. Phosphate acetyltransferase (PTA2), EC 2.3.1.8
   Phosphate + Propanoyl-CoA => CoA + Propanoyl phosphate  (cytosol)
   Genes: WP_012199356.1

20. Propionate kinase (PPAKr), EC 2.7.2.15
   ADP + Propanoyl phosphate <=> ATP + Propionate (n-C3:0)  (cytosol)
   Genes: WP_012199357.1

21. Altronate hydrolase (ALTRH), EC 4.2.1.7
   D-Altronate => 2-Dehydro-3-deoxy-D-gluconate + H2O  (cytosol)
   Genes: WP_012200752.1

22. 2-dehydro-3-deoxygluconokinase (DDGLK), EC 2.7.1.45
   2-Dehydro-3-deoxy-D-gluconate + ATP => 2-Dehydro-3-deoxy-D-gluconate 6-phosphate + ADP + H+  (cytosol)
   Genes: WP_012200751.1

23. N-acetyl-D-mannosamine kinase (AMANK), EC 2.7.1.60
   N-Acetyl-D-mannosamine + ATP => N-Acetyl-D-mannosamine 6-phosphate + ADP + H+  (cytosol)
   Genes: WP_012198358.1

24. L-fucose isomerase (ARABDI), EC 5.3.1.3
   D Arabinose <=> D-Ribulose  (cytosol)
   Genes: WP_012200396.1 or WP_012201161.1

25. L-arabinose isomerase (ARAI), EC 5.3.1.4
   L-Arabinose <=> L-Ribulose  (cytosol)

26. L-ribulokinase (L-ribulose) (RBK_L1), EC 2.7.1.16
   ATP + L-Ribulose => ADP + H+ + L-Ribulose 5-phosphate  (cytosol)
   Genes: WP_012199171.1 or WP_012201393.1

27. L-ribulose-phosphate 4-epimerase (RBP4E), EC 5.1.3.4
   L-Ribulose 5-phosphate <=> D-Xylulose 5-phosphate  (cytosol)
   Genes: WP_012200053.1 or WP_012201922.1

28. 3,5-cyclic-nucleotide phosphodiesterase (CDGUNPD)
   H2O + Cyclic diguanosine monophosphate => H+ + 5-Phosphoguanylyl(3->5)guanosine  (cytosol)
   Genes: WP_012198134.1 or WP_012198543.1 or WP_012199702.1 or WP_012199748.1 or WP_012200099.1 or WP_012200340.1 or WP_049762398.1 or WP_081428604.1 or WP_081428608.1

29. Cytidine hydrolase (CYTDH), EC 3.2.2.8
   Cytidine + H2O => Cytosine + D-Ribose  (cytosol)
   Genes: WP_012199842.1

30. 2,3-diaminopropionate amonnia lyase (DAPAL), EC 4.3.1.15
   2,3-diaminopropionate + H2O => 2 Ammonium + Pyruvate  (cytosol)
   Genes: WP_012199527.1

31. Methylisocitrate lyase (MCITL2), EC 4.1.3.30
   Methylisocitrate <=> Pyruvate + Succinate  (cytosol)

32. Deoxyribokinase (DRBK), EC 2.7.1.15
   ATP + Deoxyribose => 2-Deoxy-D-ribose 5-phosphate + ADP + H+  (cytosol)
   Genes: WP_012199841.1

33. Deoxyribose-phosphate aldolase (DRPA), EC 4.1.2.4
   2-Deoxy-D-ribose 5-phosphate => Acetaldehyde + Glyceraldehyde 3-phosphate  (cytosol)
   Genes: WP_041703170.1

34. Aldehyde dehydrogenase (acetaldehyde, NAD) (ALDD2x), EC 1.2.1.5
   Acetaldehyde + H2O + NAD+ => Acetate + 2 H+ + NADH  (cytosol)
   Genes: WP_012198985.1 or WP_012200433.1 or WP_012201049.1 or (WP_012198985.1 and WP_012201049.1)

35. Aldehyde dehydrogenase (acetaldehyde, NADP) (ALDD2y), EC 1.2.1.5
   Acetaldehyde + H2O + NADP+ => Acetate + 2 H+ + NADPH  (cytosol)
   Genes: WP_012198985.1

36. Tagatose-bisphosphate aldolase (TGBPA), EC 4.1.2.40
   D-Tagatose 1,6-biphosphate <=> Dihydroxyacetone phosphate + Glyceraldehyde 3-phosphate  (cytosol)

37. L-fuculose 1-phosphate aldolase (FCLPA), EC 4.1.2.17
   L-Fuculose 1-phosphate <=> Dihydroxyacetone phosphate + L-Lactaldehyde  (cytosol)
   Genes: WP_012199203.1 or WP_012200053.1

38. Glycerol-3-phosphate dehydrogenase (NADP) (G3PD2), EC 1.1.1.94
   Glycerol 3-phosphate + NADP+ <=> Dihydroxyacetone phosphate + H+ + NADPH  (cytosol)
   Genes: WP_012200403.1

39. Rhamnulose-1-phosphate aldolase (RMPA), EC 4.1.2.19
   L-Rhamnulose 1-phosphate <=> Dihydroxyacetone phosphate + L-Lactaldehyde  (cytosol)

40. Lactaldehyde dehydrogenase (LCADi), EC 1.2.1.22
   H2O + L-Lactaldehyde + NAD+ => 2 H+ + L-Lactate + NADH  (cytosol)
   Genes: WP_012198985.1 or WP_012200655.1

41. Lacaldehyde reductase (S-propane-1,2-diol forming) (LCARS), EC 1.1.1.77
   H+ + L-Lactaldehyde + NADH <=> (S)-Propane-1,2-diol + NAD+  (cytosol)
   Genes: WP_012201049.1

42. Phosphopentomutase 2 (deoxyribose) (PPM2), EC 5.4.2.7
   2-Deoxy-D-ribose 1-phosphate <=> 2-Deoxy-D-ribose 5-phosphate  (cytosol)
   Genes: WP_012201714.1

43. L-fucose isomerase (FCI), EC 5.3.1.3
   L-Fucose <=> L-fuculose  (cytosol)
   Genes: WP_012201161.1

44. L-fuculokinase (FCLK), EC 2.7.1.51
   ATP + L-fuculose => ADP + L-Fuculose 1-phosphate + H+  (cytosol)

45. Beta-fructofuranosidase (FFSD), EC 3.2.1.26
   H2O + Sucrose 6-phosphate => D-Fructose + D-Glucose 6-phosphate  (cytosol)
   Genes: WP_012199132.1

46. Phosphoglucomutase (PGMT), EC 5.4.2.5
   D-Glucose 1-phosphate <=> D-Glucose 6-phosphate  (cytosol)
   Genes: WP_012198405.1 or WP_012198854.1 or WP_012200879.1 or WP_012201850.1

47. Alpha,alpha-trehalose-phosphate synthase (UDP-forming) (TRE6PS), EC 2.4.1.15
   D-Glucose 6-phosphate + UDPglucose => H+ + Alpha,alpha'-Trehalose 6-phosphate + UDP  (cytosol)

48. Trehalose-6-phosphate hydrolase (TRE6PH), EC 3.2.1.93
   H2O + Alpha,alpha'-Trehalose 6-phosphate => D-Glucose 6-phosphate + D-Glucose  (cytosol)
   Genes: WP_012199956.1 or WP_012200357.1

49. Fructose-1-phosphate kinase (FRUK), EC 2.7.1.56
   ATP + D-Fructose 1-phosphate => ADP + D-Fructose 1,6-bisphosphate + H+  (cytosol)
   Genes: WP_012201895.1

50. A-galactosidase (melibiose) (GALS3), EC 3.2.1.22
   H2O + Melibiose => D-Galactose + D-Glucose  (cytosol)
   Genes: WP_012198248.1 or WP_012198801.1 or WP_012201064.1 or WP_041703710.1

51. Galactokinase (GALKr), EC 2.7.1.6
   ATP + D-Galactose <=> ADP + Alpha-D-Galactose 1-phosphate + H+  (cytosol)
   Genes: WP_012200256.1

52. Galactitol-1-phosphate dehydrogenase (GLTPD), EC 1.1.1.251, 1.1.1.
   Galactitol 1-phosphate + NAD+ <=> H+ + NADH + D-Tagatose 6-phosphate  (cytosol)

53. Phosphofructokinase (PFK_2), EC 2.7.1.56
   ATP + D-Tagatose 6-phosphate => ADP + H+ + D-Tagatose 1,6-biphosphate  (cytosol)
   Genes: WP_012198366.1 or WP_012201347.1

54. Glucuronate isomerase (D-glucuronate) (GUI1), EC 5.3.1.12
   D-Glucuronate <=> D-Fructuronate  (cytosol)
   Genes: WP_012200755.1

55. Mannonate oxidoreductase (MANAO), EC 1.1.1.57
   D-Mannonate + NAD+ <=> D-Fructuronate + H+ + NADH  (cytosol)
   Genes: WP_012199088.1

56. Glucuronate isomerase (D-galacturonate) (GUI2), EC 5.3.1.12
   D-Galacturonate <=> D-Tagaturonate  (cytosol)
   Genes: WP_012200755.1

57. Tagaturonate reductase (TAGURr), EC 1.1.1.58
   D-Altronate + NAD+ <=> H+ + NADH + D-Tagaturonate  (cytosol)
   Genes: WP_012200753.1

58. Hydroxypyruvate reductase (NADH) (HPYRRx), EC 1.1.1.81
   H+ + Hydroxypyruvate + NADH => (R)-Glycerate + NAD+  (cytosol)
   Genes: WP_012198922.1 or WP_012199946.1

59. Ketoinositol reductase (INOSR)
   Myo-Inositol + NADP+ <=> H+ + NADPH + 2-Inosose  (cytosol)
   Genes: WP_012198630.1 or WP_012200337.1

60. B-galactosidase (LACZ), EC 3.2.1.23
   H2O + Lactose => D-Galactose + D-Glucose  (cytosol)
   Genes: WP_012200047.1 or WP_012201089.1 or WP_012201166.1 or WP_041703920.1

61. B-galactosidase (LACZpp), EC 3.2.1.23
   H2O + Lactose => D-Galactose + D-Glucose  (periplasm)
   Genes: WP_041703920.1

62. Methylmalonyl-CoA decarboxylase (MMCD), EC 4.1.1.9
   H+ + (S)-Methylmalonyl-CoA => CO2 + Propanoyl-CoA  (cytosol)

63. D-mannonate hydrolyase (MNNH), EC 4.2.1.8
   D-Mannonate => 2-Dehydro-3-deoxy-D-gluconate + H2O  (cytosol)
   Genes: WP_012199087.1

64. 2-Oxobutanoate formate lyase (OBTFL), EC 2.3.1.54
   2-Oxobutanoate + CoA => Formate + Propanoyl-CoA  (cytosol)
   Genes: (WP_012199200.1 and WP_012199201.1) or (WP_012199446.1 and WP_012199447.1)

65. Phenylacetate-CoA ligase (PACCOAL), EC 6.2.1.30
   ATP + CoA + Phenylacetic acid => AMP + Phenylacetyl-CoA + Diphosphate  (cytosol)
   Genes: WP_012201098.1 or WP_041703734.1

66. Phosphoglycolate phosphatase (PGLYCP), EC 3.1.3.18
   2-Phosphoglycolate + H2O => Glycolate + Phosphate  (cytosol)
   Genes: WP_012199579.1 or WP_012200801.1 or WP_012201121.1 or WP_012201267.1

67. Phosphomannomutase (PMANM), EC 5.4.2.8
   D-Mannose 1-phosphate <=> D-Mannose 6-phosphate  (cytosol)
   Genes: WP_012200278.1 or WP_012201850.1

68. Mannose 6-phosphate phosphatase (MN6PP)
   H2O + D-Mannose 6-phosphate => D-Mannose + Phosphate  (cytosol)
   Genes: WP_012199283.1

69. Hexokinase (D-mannose:ATP) (HEX4), EC 2.7.1.7
   ATP + D-Mannose => ADP + H+ + D-Mannose 6-phosphate  (cytosol)

70. L-rhamnose isomerase (RMI), EC 5.3.1.14
   L-Rhamnose <=> L-Rhamnulose  (cytosol)
   Genes: WP_012199173.1

71. Rhamnulokinase (RMK), EC 2.7.1.5
   ATP + L-Rhamnulose => ADP + H+ + L-Rhamnulose 1-phosphate  (cytosol)
   Genes: WP_012199172.1 or WP_012201160.1

72. Sucrose hydrolyzing enzyme (SUCR), EC 3.2.1.48
   H2O + Sucrose => D-Fructose + D-Glucose  (cytosol)
   Genes: WP_012199132.1 or WP_012200357.1

73. UDPglucose 4-epimerase (UDPG4E), EC 5.1.3.2
   UDPglucose <=> UDPgalactose  (cytosol)
   Genes: WP_012198602.1 or WP_012199192.1 or WP_012201493.1 or WP_012201501.1

74. Uridine hydrolase (URIH), EC 3.2.2.3
   H2O + Uridine => D-Ribose + Uracil  (cytosol)
   Genes: WP_012199842.1

75. Xylose isomerase (XYLI1), EC 5.3.1.5
   D-Xylose <=> D-Xylulose  (cytosol)
   Genes: WP_012199251.1

76. Xylulokinase (XYLK), EC 2.7.1.17
   ATP + D-Xylulose => ADP + H+ + D-Xylulose 5-phosphate  (cytosol)
   Genes: WP_012201421.1

77. L-xylulokinase (XYLK2), EC 2.7.1.53
   ATP + L-Xylulose => ADP + H+ + L-Xylulose 5-phosphate  (cytosol)

78. L-xylulose 5-phosphate 3-epimerase (X5PL3E), EC 5.1.3.22
   L-Xylulose 5-phosphate => L-Ribulose 5-phosphate  (cytosol)
   Genes: WP_012201922.1

79. Amylomaltase (maltotriose) (AMALT1), EC 2.4.1.25
   Maltose + Maltotriose => D-Glucose + Maltotetraose  (cytosol)
   Genes: WP_012200364.1

80. Amylomaltase (maltotetraose) (AMALT2), EC 2.4.1.25
   Maltose + Maltotetraose => D-Glucose + Maltopentaose  (cytosol)
   Genes: WP_012200364.1

81. Amylomaltase (maltopentaose) (AMALT3), EC 2.4.1.25
   Maltose + Maltopentaose => D-Glucose + Maltohexaose  (cytosol)
   Genes: WP_012200364.1

82. Amylomaltase (maltohexaose) (AMALT4), EC 2.4.1.25
   Maltose + Maltohexaose => D-Glucose + Maltoheptaose  (cytosol)
   Genes: WP_012200364.1

83. Maltodextrin glucosidase (maltoheptaose) (MLTG5), EC 3.2.1.20
   H2O + Maltoheptaose => D-Glucose + Maltohexaose  (cytosol)
   Genes: WP_012198248.1 or WP_012200357.1 or WP_012200365.1

84. Maltodextrin glucosidase (maltohexaose) (MLTG4), EC 3.2.1.20
   H2O + Maltohexaose => D-Glucose + Maltopentaose  (cytosol)
   Genes: WP_012198248.1 or WP_012200357.1 or WP_012200365.1

85. Maltodextrin glucosidase (maltopentaose) (MLTG3), EC 3.2.1.74
   H2O + Maltopentaose => D-Glucose + Maltotetraose  (cytosol)
   Genes: WP_012198248.1 or WP_012200357.1 or WP_012200365.1

86. Maltodextrin glucosidase (maltotetraose) (MLTG2)
   H2O + Maltotetraose => D-Glucose + Maltotriose  (cytosol)
   Genes: WP_012198248.1 or WP_012200357.1 or WP_012200365.1

87. Maltodextrin glucosidase (maltotriose) (MLTG1), EC 3.2.1.20
   H2O + Maltotriose => D-Glucose + Maltose  (cytosol)
   Genes: WP_012198248.1 or WP_012200357.1 or WP_012200365.1

88. Maltodextrin phosphorylase (maltopentaose) (MLTP1), EC 2.4.1.1
   Maltopentaose + Phosphate <=> D-Glucose 1-phosphate + Maltotetraose  (cytosol)
   Genes: WP_012200363.1

89. Maltodextrin phosphorylase (maltohexaose) (MLTP2), EC 2.4.1.1
   Maltohexaose + Phosphate <=> D-Glucose 1-phosphate + Maltopentaose  (cytosol)
   Genes: WP_012200363.1

90. Maltodextrin phosphorylase (maltoheptaose) (MLTP3), EC 2.4.1.1
   Maltoheptaose + Phosphate <=> D-Glucose 1-phosphate + Maltohexaose  (cytosol)
   Genes: WP_012200363.1

91. Glycerol-3-phosphatase (G3PT), EC 3.1.3.21
   Glycerol 3-phosphate + H2O => Glycerol + Phosphate  (cytosol)
   Genes: WP_012199283.1

92. Glycerol kinase (GLYK), EC 2.7.1.30
   ATP + Glycerol => ADP + Glycerol 3-phosphate + H+  (cytosol)
   Genes: WP_012198074.1

Genes: WP_012199190.1, WP_012200548.1, WP_012199145.1, WP_012199842.1, WP_012201578.1, WP_012201919.1, WP_012198985.1, WP_012200433.1, WP_012201049.1, WP_012200752.1, WP_012200364.1, WP_012201562.1, WP_012198358.1, WP_012200396.1, WP_012201161.1, WP_012198134.1, WP_012198543.1, WP_012199702.1, WP_012199748.1, WP_012200099.1, WP_012200340.1, WP_049762398.1, WP_081428604.1, WP_081428608.1, WP_012199527.1, WP_012200751.1, WP_012199841.1, WP_041703170.1, WP_012199283.1, WP_012199203.1, WP_012200053.1, WP_012199132.1, WP_012201895.1, WP_012200403.1, WP_012201579.1, WP_012200256.1, WP_012198248.1, WP_012198801.1, WP_012201064.1, WP_041703710.1, WP_012198074.1, WP_012200755.1, WP_012199606.1, WP_012198922.1, WP_012199946.1, WP_012198630.1, WP_012200337.1, WP_012200047.1, WP_012201089.1, WP_012201166.1, WP_041703920.1, WP_012200655.1, WP_012198686.1, WP_012200824.1, WP_012201379.1, WP_012199088.1, WP_012201829.1, WP_012200357.1, WP_012200365.1, WP_012200363.1, WP_012199087.1, WP_012199200.1, WP_012199201.1, WP_012199446.1, WP_012199447.1, WP_012201098.1, WP_041703734.1, WP_012198366.1, WP_012201347.1, WP_012199579.1, WP_012200801.1, WP_012201121.1, WP_012201267.1, WP_012198405.1, WP_012198854.1, WP_012200879.1, WP_012201850.1, WP_012200278.1, WP_012199357.1, WP_012201714.1, WP_012199356.1, WP_012199171.1, WP_012201393.1, WP_012201922.1, WP_012199173.1, WP_012199172.1, WP_012201160.1, WP_012200753.1, WP_012199956.1, WP_012198602.1, WP_012199192.1, WP_012201493.1, WP_012201501.1, WP_012199251.1, WP_012201421.1